Pathway: Aminobenzoate degradation - Lentilactobacillus buchneri subsp. silagei CD034
KEGG pathway lbn00627
Organism: Lentilactobacillus buchneri subsp. silagei CD034 (Prokaryotes > Bacteria > Bacilli > Lentilactobacillus)
The steps and any description are KEGG's general ones. This genome's genes are matched to them by orthology.
Class: Metabolism > Xenobiotics biodegradation and metabolism

[Reactions]
- Benzoyl phosphate => Benzoate. Benzoyl phosphate + H2O <=> Benzoate + Orthophosphate (R01421, EC 3.6.1.7). Catalysed by acylphosphatase: acyP (LBUCD034_1316).
- Benzamide => Benzoate. Benzamide + H2O <=> Benzoate + Ammonia (R05590, EC 3.5.1.4). Catalysed by amidase: LBUCD034_0112, nylA (LBUCD034_2231).
